# Protein modification > phosphorylation > TKL protein kinase superfamily > LRR-XIII protein kinase families

Organism: Oryza brachyantha
Source: MapMan bin assignment (PLAZA 5.0)

Protein modification > phosphorylation > TKL protein kinase superfamily > LRR-XIII protein kinase families > protein kinase (LRR-XIIIa) (3):
- LOC102703760 (LRR receptor-like serine/threonine-protein kinase FEI 1)
- LOC102705588 (LRR receptor-like serine/threonine-protein kinase FEI 1)
- LOC102714959 (receptor-like serine/threonine-protein kinase At1g78530)

Protein modification > phosphorylation > TKL protein kinase superfamily > LRR-XIII protein kinase families > protein kinase (LRR-XIIIb) (3):
LOC102705924, LOC102719363, OB06G16070

Identifier: 18.4.1.13
Parent bin: Protein modification > phosphorylation > TKL protein kinase superfamily
Child terms with annotated genes: Protein modification > phosphorylation > TKL protein kinase superfamily > LRR-XIII protein kinase families > protein kinase (LRR-XIIIa) (3); Protein modification > phosphorylation > TKL protein kinase superfamily > LRR-XIII protein kinase families > protein kinase (LRR-XIIIb) (3)
